A KEGG organism pathway
Organism: Edwardsiella ictaluri (Prokaryotes > Bacteria > Enterobacteria > Edwardsiella)
Projected from a reference pathway through KEGG orthologs, so not all of it need apply to this organism.

[Reactions]
Benzoyl phosphate => Benzoate. Benzoyl phosphate + H2O <=> Benzoate + Orthophosphate (R01421, EC 3.6.1.7). Catalysed by acylphosphatase: NT01EI_1403.
Phenol => 4-Hydroxybenzoate. 4-Hydroxybenzoate <=> Phenol + CO2 (R01238, EC 4.1.1.61). Catalysed by flavin prenyltransferase: NT01EI_2712.
3-Hydroxy-5-oxohexanoate => 3-Hydroxy-5-oxohexanoyl-CoA. 3-Hydroxy-5-oxohexanoate + Acetyl-CoA <=> 3-Hydroxy-5-oxohexanoyl-CoA + Acetate (R07832, EC 2.8.3.8). Catalysed by acetate CoA/acetoacetate CoA-transferase alpha subunit: NT01EI_2206; acetate CoA/acetoacetate CoA-transferase beta subunit: NT01EI_2207.

The pathway described above: Aminobenzoate degradation - Edwardsiella ictaluri
KEGG pathway eic00627
Class: Metabolism > Xenobiotics biodegradation and metabolism
